# Carbohydrate metabolism > nucleotide sugar biosynthesis > GDP-D-mannose biosynthesis > GDP-D-mannose pyrophosphorylase (VTC1)

Organism: Beta vulgaris
Source: MapMan bin assignment (PLAZA 5.0)

Genes assigned to this bin (1):
- EL10Ac2g04693

Identifier: 3.13.1.1
Parent bin: Carbohydrate metabolism > nucleotide sugar biosynthesis > GDP-D-mannose biosynthesis
